MapMan bin: DNA damage response > nucleotide excision repair (NER) > DNA repair endonuclease (XPG)
Species: Calamus simplicifolius
Database: MapMan bin assignment (PLAZA 5.0)
Identifier: 14.6.5
Parent bin: DNA damage response > nucleotide excision repair (NER)

Genes assigned to this bin (1):
- CALSI_Maker00013940
